Pathway: Ribosome - Sphingomonas lindongxini LY29
KEGG pathway slid03010
Organism: Sphingomonas lindongxini LY29 (Prokaryotes > Bacteria > Alphaproteobacteria > Sphingomonadales)
The steps and any description are KEGG's general ones. This genome's genes are matched to them by orthology.
Only part of this genome's gene assignments is listed here.
Class: Genetic Information Processing > Translation

## Genes
* rplK (SH584_03730): large subunit ribosomal protein L11 [K02867]
* rplN (SH584_10580): large subunit ribosomal protein L14 [K02874]
* rplP (SH584_10565): large subunit ribosomal protein L16 [K02878]
* rplX (SH584_10585): large subunit ribosomal protein L24 [K02895]
* rpmB (SH584_06455): large subunit ribosomal protein L28 [K02902]
* rpmE (SH584_01465): large subunit ribosomal protein L31 [K02909]
* rpmG (SH584_08010): large subunit ribosomal protein L33 [K02913]
* ykgO (SH584_08575): large subunit ribosomal protein L36 [K02919]
* rpsA (SH584_03425): small subunit ribosomal protein S1 [K02945]
* rpsL (SH584_10505): small subunit ribosomal protein S12 [K02950]
* rpsS (SH584_10550): small subunit ribosomal protein S19 [K02965]
* rpsB (SH584_01540): small subunit ribosomal protein S2 [K02967]
* rpsG (SH584_10510): small subunit ribosomal protein S7 [K02992]
* rpsH (SH584_10600): small subunit ribosomal protein S8 [K02994]
